Fatty acid synthesis in Oceanobacillus jeddahense S5 (part 2 of 2)
Subsystem of AGORA2 Oceanobacillus jeddahense S5, a genome-scale metabolic model of Oceanobacillus jeddahense S5, version 2.01. It holds 118 reactions and 45 genes.
Reactions are grouped by the subsystem they have in other AGORA2 strains.

60. 12-methyl-trans-tridec-2-enoyl-ACPNAD+ oxidoreductase (A-specific) (EAR12M13x), EC 1.3.1.9
   12-methyl-trans-tridec-2-enoyl-ACP + H+ + NADH => 12-methyl-tridecanoyl-ACP + NAD+  (cytoplasm)
   Genes: BN986_RS07855

61. 12-methyl-tridecanoyl-ACPmalonyl-[acyl-carrier-protein] C-acyltransferase (decarboxylating) (3OAS12M13), EC 2.3.1.41
   12-methyl-tridecanoyl-ACP + H+ + Malonyl-[acyl-carrier protein] => 14-methyl-3-oxo-pentadecanoyl-ACP + acyl carrier protein + CO2  (cytoplasm)
   Genes: (BN986_RS10230 or BN986_RS18290) and (BN986_RS10235 or BN986_RS09635)

62. 14-methyl-3-oxo-pentadecanoyl-ACPNADP+ oxidoreductase (3OAR14M15), EC 1.1.1.100
   14-methyl-3-oxo-pentadecanoyl-ACP + H+ + NADPH <=> 14-methyl-3-hydroxy-pentadecanoyl-ACP + NADP+  (cytoplasm)
   Genes: BN986_RS18935 or BN986_RS20825 or BN986_RS11460 or BN986_RS18430 or BN986_RS21760 or BN986_RS16235 or BN986_RS23720 or BN986_RS05230 or BN986_RS07825 or BN986_RS25540 or BN986_RS01350 or BN986_RS13980 or BN986_RS04750 or BN986_RS14935 or BN986_RS01540 or BN986_RS04675 or BN986_RS07805 or BN986_RS11915 or BN986_RS04825 or BN986_RS17455 or BN986_RS04270 or BN986_RS05680 or BN986_RS14985 or BN986_RS20745

63. enoyl-[acyl-carrier-protein] reductase (NADH) (n-C14:0) (EAR140x), EC 1.3.1.9
   H+ + NADH + trans-Tetradec-2-enoyl-[acyl-carrier protein] => Myristoyl-ACP (n-C14:0ACP) + NAD+  (cytoplasm)
   Genes: BN986_RS07855

64. 3-oxoacyl-[acyl-carrier-protein] synthase (n-C16:0) (3OAS160), EC 2.3.1.41
   H+ + Malonyl-[acyl-carrier protein] + Myristoyl-ACP (n-C14:0ACP) => 3-Oxohexadecanoyl-[acyl-carrier protein] + acyl carrier protein + CO2  (cytoplasm)
   Genes: (BN986_RS18290 or BN986_RS10230) and (BN986_RS10235 or BN986_RS09635)

65. 3-oxoacyl-[acyl-carrier-protein] reductase (n-C16:0) (3OAR160), EC 1.1.1.100
   3-Oxohexadecanoyl-[acyl-carrier protein] + H+ + NADPH <=> R-3-hydroxypalmitoyl-[acyl-carrier protein] + NADP+  (cytoplasm)
   Genes: BN986_RS23720 or BN986_RS16235 or BN986_RS21760 or BN986_RS18430 or BN986_RS11460 or BN986_RS18935 or BN986_RS20825 or BN986_RS14985 or BN986_RS05680 or BN986_RS20745 or BN986_RS17455 or BN986_RS04825 or BN986_RS04270 or BN986_RS07805 or BN986_RS11915 or BN986_RS04675 or BN986_RS01540 or BN986_RS04750 or BN986_RS14935 or BN986_RS25540 or BN986_RS01350 or BN986_RS13980 or BN986_RS05230 or BN986_RS07825

66. 14-methyl-trans-pentadec-2-enoyl-ACPNAD+ oxidoreductase (A-specific) (EAR14M15x), EC 1.3.1.9
   14-methyl-trans-pentadec-2-enoyl-ACP + H+ + NADH => 14-methyl-pentadecanoyl-ACP + NAD+  (cytoplasm)
   Genes: BN986_RS07855

67. enoyl-[acyl-carrier-protein] reductase (NADH) (n-C16:0) (EAR160x), EC 1.3.1.9
   H+ + NADH + trans-Hexadec-2-enoyl-[acyl-carrier protein] => NAD+ + Palmitoyl-ACP (n-C16:0ACP)  (cytoplasm)
   Genes: BN986_RS07855

68. 3-oxoacyl-[acyl-carrier-protein] synthase (n-C18:0) (3OAS180), EC 2.3.1.41
   H+ + Malonyl-[acyl-carrier protein] + Palmitoyl-ACP (n-C16:0ACP) => 3-Oxooctadecanoyl-[acyl-carrier protein] + acyl carrier protein + CO2  (cytoplasm)
   Genes: (BN986_RS18290 or BN986_RS10230) and (BN986_RS09635 or BN986_RS10235)

69. 3-oxoacyl-[acyl-carrier-protein] reductase (n-C18:0) (3OAR180), EC 1.1.1.100
   3-Oxooctadecanoyl-[acyl-carrier protein] + H+ + NADPH <=> (R)-3-Hydroxyoctadecanoyl-[acyl-carrier protein] + NADP+  (cytoplasm)
   Genes: BN986_RS20825 or BN986_RS18935 or BN986_RS11460 or BN986_RS18430 or BN986_RS21760 or BN986_RS23720 or BN986_RS16235 or BN986_RS05230 or BN986_RS07825 or BN986_RS01350 or BN986_RS25540 or BN986_RS13980 or BN986_RS14935 or BN986_RS04750 or BN986_RS04675 or BN986_RS01540 or BN986_RS11915 or BN986_RS07805 or BN986_RS04270 or BN986_RS17455 or BN986_RS04825 or BN986_RS20745 or BN986_RS05680 or BN986_RS14985

70. enoyl-[acyl-carrier-protein] reductase (NADH) (n-C18:0) (EAR180x), EC 1.3.1.9
   H+ + NADH + trans-octadec-2-enoyl-[acyl-carrier protein] => NAD+ + Octadecanoyl-ACP (n-C18:0ACP)  (cytoplasm)
   Genes: BN986_RS07855

71. enoyl-[acyl-carrier-protein] reductase (NADH) (n-C4:0) (EAR40x), EC 1.3.1.9
   But-2-enoyl-[acyl-carrier protein] + H+ + NADH => Butyryl-ACP (n-C4:0ACP) + NAD+  (cytoplasm)
   Genes: BN986_RS07855

72. 3-oxoacyl-[acyl-carrier-protein] synthase (n-C6:0) (3OAS60), EC 2.3.1.41
   Butyryl-ACP (n-C4:0ACP) + H+ + Malonyl-[acyl-carrier protein] => 3-Oxohexanoyl-[acyl-carrier protein] + acyl carrier protein + CO2  (cytoplasm)
   Genes: (BN986_RS09635 or BN986_RS10235) and (BN986_RS10230 or BN986_RS18290)

73. 3-oxoacyl-[acyl-carrier-protein] reductase (n-C6:0) (3OAR60), EC 1.1.1.100
   3-Oxohexanoyl-[acyl-carrier protein] + H+ + NADPH <=> (R)-3-Hydroxyhexanoyl-[acyl-carrier protein] + NADP+  (cytoplasm)
   Genes: BN986_RS21760 or BN986_RS16235 or BN986_RS23720 or BN986_RS18430 or BN986_RS11460 or BN986_RS20825 or BN986_RS18935 or BN986_RS04270 or BN986_RS17455 or BN986_RS04825 or BN986_RS20745 or BN986_RS14985 or BN986_RS05680 or BN986_RS01540 or BN986_RS04675 or BN986_RS11915 or BN986_RS07805 or BN986_RS13980 or BN986_RS25540 or BN986_RS01350 or BN986_RS04750 or BN986_RS14935 or BN986_RS07825 or BN986_RS05230

74. 4-methyl-trans-pent-2-enoyl-ACPNAD+ oxidoreductase (A-specific) (EAR4M5x), EC 1.3.1.9
   4-methyl-trans-pent-2-enoyl-ACP + H+ + NADH => 4-methyl-pentanoyl-ACP + NAD+  (cytoplasm)
   Genes: BN986_RS07855

75. 4-methyl-pentanoyl-ACPmalonyl-[acyl-carrier-protein] C-acyltransferase (decarboxylating) (3OAS4M5), EC 2.3.1.41
   4-methyl-pentanoyl-ACP + H+ + Malonyl-[acyl-carrier protein] => 6-methyl-3-oxo-heptanoyl-ACP + acyl carrier protein + CO2  (cytoplasm)
   Genes: (BN986_RS10235 or BN986_RS09635) and (BN986_RS10230 or BN986_RS18290)

76. 6-methyl-3-oxo-heptanoyl-ACPNADP+ oxidoreductase (3OAR6M7), EC 1.1.1.100
   6-methyl-3-oxo-heptanoyl-ACP + H+ + NADPH <=> 6-methyl-3-hydroxy-heptanoyl-ACP + NADP+  (cytoplasm)
   Genes: BN986_RS23720 or BN986_RS16235 or BN986_RS21760 or BN986_RS18430 or BN986_RS11460 or BN986_RS20825 or BN986_RS18935 or BN986_RS20745 or BN986_RS05680 or BN986_RS14985 or BN986_RS04270 or BN986_RS17455 or BN986_RS04825 or BN986_RS11915 or BN986_RS07805 or BN986_RS01540 or BN986_RS04675 or BN986_RS04750 or BN986_RS14935 or BN986_RS25540 or BN986_RS13980 or BN986_RS01350 or BN986_RS05230 or BN986_RS07825

77. enoyl-[acyl-carrier-protein] reductase (NADH) (n-C6:0) (EAR60x), EC 1.3.1.9
   H+ + NADH + trans-Hex-2-enoyl-[acyl-carrier protein] => Hexanoyl-ACP (n-C6:0ACP) + NAD+  (cytoplasm)
   Genes: BN986_RS07855

78. 3-oxoacyl-[acyl-carrier-protein] synthase (n-C8:0) (3OAS80), EC 2.3.1.41
   H+ + Hexanoyl-ACP (n-C6:0ACP) + Malonyl-[acyl-carrier protein] => 3-Oxooctanoyl-[acyl-carrier protein] + acyl carrier protein + CO2  (cytoplasm)
   Genes: (BN986_RS10235 or BN986_RS09635) and (BN986_RS10230 or BN986_RS18290)

79. 3-oxoacyl-[acyl-carrier-protein] reductase (n-C8:0) (3OAR80), EC 1.1.1.100
   3-Oxooctanoyl-[acyl-carrier protein] + H+ + NADPH <=> (R)-3-Hydroxyoctanoyl-[acyl-carrier protein] + NADP+  (cytoplasm)
   Genes: BN986_RS18430 or BN986_RS16235 or BN986_RS23720 or BN986_RS21760 or BN986_RS20825 or BN986_RS18935 or BN986_RS11460 or BN986_RS11915 or BN986_RS07805 or BN986_RS01540 or BN986_RS04675 or BN986_RS20745 or BN986_RS05680 or BN986_RS14985 or BN986_RS04270 or BN986_RS04825 or BN986_RS17455 or BN986_RS05230 or BN986_RS07825 or BN986_RS04750 or BN986_RS14935 or BN986_RS25540 or BN986_RS13980 or BN986_RS01350

80. 6-methyl-trans-hept-2-enoyl-ACPNAD+ oxidoreductase (A-specific) (EAR6M7x), EC 1.3.1.9
   6-methyl-trans-hept-2-enoyl-ACP + H+ + NADH => 6-methyl-heptanoyl-ACP + NAD+  (cytoplasm)
   Genes: BN986_RS07855

81. 6-methyl-heptanoyl-ACPmalonyl-[acyl-carrier-protein] C-acyltransferase (decarboxylating) (3OAS6M7), EC 2.3.1.41
   6-methyl-heptanoyl-ACP + H+ + Malonyl-[acyl-carrier protein] => 8-methyl-3-oxo-nonanoyl-ACP + acyl carrier protein + CO2  (cytoplasm)
   Genes: (BN986_RS18290 or BN986_RS10230) and (BN986_RS10235 or BN986_RS09635)

82. 8-methyl-3-oxo-nonanoyl-ACPNADP+ oxidoreductase (3OAR8M9), EC 1.1.1.100
   8-methyl-3-oxo-nonanoyl-ACP + H+ + NADPH <=> 8-methyl-3-hydroxy-nonanoyl-ACP + NADP+  (cytoplasm)
   Genes: BN986_RS18430 or BN986_RS23720 or BN986_RS16235 or BN986_RS21760 or BN986_RS18935 or BN986_RS20825 or BN986_RS11460 or BN986_RS07805 or BN986_RS11915 or BN986_RS01540 or BN986_RS04675 or BN986_RS14985 or BN986_RS05680 or BN986_RS20745 or BN986_RS04825 or BN986_RS17455 or BN986_RS04270 or BN986_RS05230 or BN986_RS07825 or BN986_RS14935 or BN986_RS04750 or BN986_RS25540 or BN986_RS01350 or BN986_RS13980

83. enoyl-[acyl-carrier-protein] reductase (NADH) (n-C8:0) (EAR80x), EC 1.3.1.9
   H+ + NADH + trans-Oct-2-enoyl-[acyl-carrier protein] => NAD+ + Octanoyl-ACP (n-C8:0ACP)  (cytoplasm)
   Genes: BN986_RS07855

84. 3-oxoacyl-[acyl-carrier-protein] synthase (n-C10:0) (3OAS100), EC 2.3.1.41
   H+ + Malonyl-[acyl-carrier protein] + Octanoyl-ACP (n-C8:0ACP) => 3-Oxodecanoyl-[acyl-carrier protein] + acyl carrier protein + CO2  (cytoplasm)
   Genes: (BN986_RS18290 or BN986_RS10230) and (BN986_RS10235 or BN986_RS09635)

85. 3-oxoacyl-[acyl-carrier-protein] reductase (n-C10:0) (3OAR100), EC 1.1.1.100
   3-Oxodecanoyl-[acyl-carrier protein] + H+ + NADPH <=> (R)-3-Hydroxydecanoyl-[acyl-carrier protein] + NADP+  (cytoplasm)
   Genes: BN986_RS20825 or BN986_RS18935 or BN986_RS11460 or BN986_RS18430 or BN986_RS21760 or BN986_RS23720 or BN986_RS16235 or BN986_RS05230 or BN986_RS07825 or BN986_RS25540 or BN986_RS01350 or BN986_RS13980 or BN986_RS04750 or BN986_RS14935 or BN986_RS01540 or BN986_RS04675 or BN986_RS11915 or BN986_RS07805 or BN986_RS04270 or BN986_RS17455 or BN986_RS04825 or BN986_RS20745 or BN986_RS14985 or BN986_RS05680

86. 8-methyl-trans-non-2-enoyl-ACPNAD+ oxidoreductase (A-specific) (EAR8M9x), EC 1.3.1.9
   8-methyl-trans-non-2-enoyl-ACP + H+ + NADH => 8-methyl-nonanoyl-ACP + NAD+  (cytoplasm)
   Genes: BN986_RS07855

87. 8-methyl-nonanoyl-ACPmalonyl-[acyl-carrier-protein] C-acyltransferase (decarboxylating) (3OAS8M9), EC 2.3.1.41
   8-methyl-nonanoyl-ACP + H+ + Malonyl-[acyl-carrier protein] => 10-methyl-3-oxo-undecanoyl-ACP + acyl carrier protein + CO2  (cytoplasm)
   Genes: (BN986_RS18290 or BN986_RS10230) and (BN986_RS09635 or BN986_RS10235)

88. 10-methyl-3-oxo-undecanoyl-ACPNADP+ oxidoreductase (3OAR10M11), EC 1.1.1.100
   10-methyl-3-oxo-undecanoyl-ACP + H+ + NADPH <=> 10-methyl-3-hydroxy-undecanoyl-ACP + NADP+  (cytoplasm)
   Genes: BN986_RS11460 or BN986_RS20825 or BN986_RS18935 or BN986_RS16235 or BN986_RS23720 or BN986_RS21760 or BN986_RS18430 or BN986_RS14935 or BN986_RS04750 or BN986_RS25540 or BN986_RS13980 or BN986_RS01350 or BN986_RS07825 or BN986_RS05230 or BN986_RS20745 or BN986_RS05680 or BN986_RS14985 or BN986_RS04270 or BN986_RS04825 or BN986_RS17455 or BN986_RS11915 or BN986_RS07805 or BN986_RS01540 or BN986_RS04675

89. 3-hydroxyacyl-CoA dehydratase (3-hydroxyisobutyryl-CoA) (ECOAH12), EC 4.2.1.17
   2-Methylprop-2-enoyl-CoA + H2O => (S)-3-Hydroxyisobutyryl-CoA  (cytoplasm)
   Genes: BN986_RS06900 or BN986_RS19080 or BN986_RS15615 or BN986_RS05935

90. 2-Methylprop-2-enoyl-CoA (2-Methylbut-2-enoyl-CoA) (ECOAH9), EC 4.2.1.17
   2-methylcrotonoyl-CoA(4-) + H2O <=> (2S,3S)-3-hydroxy-2-methylbutanoyl-CoA(4-)  (cytoplasm)
   Genes: BN986_RS05935 or BN986_RS15615 or BN986_RS19080 or BN986_RS06900 or BN986_RS07185

91. 3-hydroxyacyl-CoA dehydrogenase (2-Methylacetoacetyl-CoA) (HACD9), EC 1.1.1.35
   (2S,3S)-3-hydroxy-2-methylbutanoyl-CoA(4-) + NAD+ <=> 2-methylacetoacetyl-CoA(4-) + H+ + NADH  (cytoplasm)
   Genes: (BN986_RS06915 or BN986_RS13335 or BN986_RS19075 or BN986_RS05660 or BN986_RS07185) and BN986_RS07185

92. Fatty-Acid- Coenzyme A Ligase (Tetradecanoate) (FACOAL140i), EC 6.2.1.3
   ATP + CoA + tetradecanoate (n-C14:0) => AMP + Diphosphate + Tetradecanoyl-CoA (n-C14:0CoA)  (cytoplasm)
   Genes: BN986_RS15625 or BN986_RS04435 or BN986_RS09640 or BN986_RS18385 or BN986_RS16830 or BN986_RS00960 or BN986_RS05925

93. C160 Fatty Acid Activation (FACOAL160i), EC 6.2.1.3
   ATP + CoA + Hexadecanoate (n-C16:0) => AMP + Palmitoyl-CoA (n-C16:0CoA) + Diphosphate  (cytoplasm)
   Genes: BN986_RS00960 or BN986_RS05925 or BN986_RS16830 or BN986_RS15625 or BN986_RS18385 or BN986_RS09640 or BN986_RS04435

94. Fatty-Acid- Coenzyme A Ligase (Hexadecenoate) (FACOAL161)
   ATP + CoA + Hexadecenoate (n-C16:1) <=> AMP + Hexadecenoyl-CoA (n-C16:1CoA) + Diphosphate  (cytoplasm)
   Genes: BN986_RS16830 or BN986_RS00960 or BN986_RS05925 or BN986_RS15625 or BN986_RS04435 or BN986_RS18385 or BN986_RS09640

95. C180 Fatty Acid Activation (FACOAL180i), EC 6.2.1.3
   ATP + CoA + octadecanoate (n-C18:0) => AMP + Diphosphate + Stearoyl-CoA (n-C18:0CoA)  (cytoplasm)
   Genes: BN986_RS16830 or BN986_RS00960 or BN986_RS05925 or BN986_RS15625 or BN986_RS04435 or BN986_RS18385 or BN986_RS09640

96. C181 Fatty Acid Activation (FACOAL181i), EC 6.2.1.3
   ATP + CoA + octadecenoate (n-C18:1) => AMP + Octadecenoyl-CoA (n-C18:1CoA) + Diphosphate  (cytoplasm)
   Genes: BN986_RS16830 or BN986_RS00960 or BN986_RS05925 or BN986_RS15625 or BN986_RS04435 or BN986_RS09640 or BN986_RS18385

97. fatty-acid--CoA ligase (ANTEISO15) (FACOALAI15), EC 6.2.1.3
   ATP + CoA + Fatty acid (Anteiso-C15:0) <=> fa4coa,Anteiso-C15:0 CoA Anteisopentadecanoyl-CoA + AMP + Diphosphate  (cytoplasm)
   Genes: BN986_RS00960 or BN986_RS05925 or BN986_RS16830 or BN986_RS15625 or BN986_RS18385 or BN986_RS09640 or BN986_RS04435

98. fatty-acid--CoA ligase (ANTEISO17) (FACOALAI17), EC 6.2.1.3
   ATP + CoA + Fatty acid (Anteiso-C17:0) <=> fa12coa,Anteiso-C17:0 CoA Anteisoheptadecanoyl-CoA + AMP + Diphosphate  (cytoplasm)
   Genes: BN986_RS04435 or BN986_RS09640 or BN986_RS18385 or BN986_RS15625 or BN986_RS16830 or BN986_RS00960 or BN986_RS05925

99. fatty-acid--CoA ligase (ISO14) (FACOALI14), EC 6.2.1.3
   ATP + CoA + Fatty acid (Iso-C14:0) <=> AMP + fa1coa,Iso-C14:0 CoA Isotetradecanoyl-CoA + Diphosphate  (cytoplasm)
   Genes: BN986_RS15625 or BN986_RS04435 or BN986_RS09640 or BN986_RS18385 or BN986_RS16830 or BN986_RS05925 or BN986_RS00960

100. fatty-acid--CoA ligase (ISO15) (FACOALI15), EC 6.2.1.3
   ATP + CoA + Fatty acid (Iso-C15:0) <=> AMP + fa3coa,Iso-C15:0 CoA Isopentadecanoyl-CoA + Diphosphate  (cytoplasm)
   Genes: BN986_RS00960 or BN986_RS05925 or BN986_RS16830 or BN986_RS15625 or BN986_RS18385 or BN986_RS09640 or BN986_RS04435

101. fatty-acid--CoA ligase (ISO16) (FACOALI16), EC 6.2.1.3
   ATP + CoA + Fatty acid (iso-C16:0) <=> AMP + fa6coa,Iso-C16:0 CoA Isohexadecanoyl-CoA + Diphosphate  (cytoplasm)
   Genes: BN986_RS16830 or BN986_RS05925 or BN986_RS00960 or BN986_RS04435 or BN986_RS18385 or BN986_RS09640 or BN986_RS15625

102. fatty-acid--CoA ligase (ISO17) (FACOALI17), EC 6.2.1.3
   ATP + CoA + Fatty acid (Iso-C17:0) <=> AMP + fa11coa, Iso-C17:0 CoA Isoheptadecanoyl-CoA + Diphosphate  (cytoplasm)
   Genes: BN986_RS04435 or BN986_RS18385 or BN986_RS09640 or BN986_RS15625 or BN986_RS16830 or BN986_RS05925 or BN986_RS00960

103. 3-hydroxyacyl-CoA dehydrogenase (acetoacetyl-CoA) (HACD1), EC 1.1.1.35
   Acetoacetyl-CoA + H+ + NADH <=> (S)-3-hydroxybutanoyl-CoA(4-) + NAD+  (cytoplasm)
   Genes: BN986_RS07185 and (BN986_RS19075 or BN986_RS13335 or BN986_RS06915 or BN986_RS07185 or BN986_RS05660)

104. 3-hydroxyacyl-CoA dehydratase (3-hydroxybutanoyl-CoA) (ECOAH1), EC 4.2.1.17
   (S)-3-hydroxybutanoyl-CoA(4-) <=> crotonoyl-CoA(4-) + H2O  (cytoplasm)
   Genes: BN986_RS19080 or BN986_RS15615 or BN986_RS06900 or BN986_RS05935

105. 3-hydroxyacyl-CoA dehydrogenase (3-oxohexanoyl-CoA) (HACD2), EC 1.1.1.35
   3-Oxohexanoyl-CoA + H+ + NADH <=> (S)-3-Hydroxyhexanoyl-CoA + NAD+  (cytoplasm)
   Genes: BN986_RS07185 and (BN986_RS05660 or BN986_RS07185 or BN986_RS06915 or BN986_RS13335 or BN986_RS19075)

106. 3-hydroxyacyl-CoA dehydrogenase (3-oxooctanoyl-CoA) (HACD3), EC 1.1.1.35
   3-Oxooctanoyl-CoA + H+ + NADH <=> (S)-3-Hydroxyoctanoyl-CoA + NAD+  (cytoplasm)
   Genes: BN986_RS07185 and (BN986_RS07185 or BN986_RS05660 or BN986_RS19075 or BN986_RS13335 or BN986_RS06915)

107. 3-hydroxyacyl-CoA dehydratase (3-hydroxyoctanoyl-CoA) (ECOAH3), EC 4.2.1.17
   (S)-3-Hydroxyoctanoyl-CoA <=> H2O + trans-Oct-2-enoyl-CoA  (cytoplasm)
   Genes: BN986_RS05935 or BN986_RS15615 or BN986_RS19080 or BN986_RS06900

108. 3-hydroxyacyl-CoA dehydrogenase (3-oxodecanoyl-CoA) (HACD4), EC 1.1.1.35
   3-Oxodecanoyl-CoA + H+ + NADH <=> (S)-3-Hydroxydecanoyl-CoA + NAD+  (cytoplasm)
   Genes: (BN986_RS05660 or BN986_RS07185 or BN986_RS06915 or BN986_RS13335 or BN986_RS19075) and BN986_RS07185

109. 3-hydroxyacyl-CoA dehydratase (3-hydroxydecanoyl-CoA) (ECOAH4), EC 4.2.1.17
   (S)-3-Hydroxydecanoyl-CoA <=> trans-Dec-2-enoyl-CoA + H2O  (cytoplasm)
   Genes: BN986_RS05935 or BN986_RS19080 or BN986_RS06900 or BN986_RS15615

110. 3-hydroxyacyl-CoA dehydrogenase (3-oxododecanoyl-CoA) (HACD5), EC 1.1.1.35
   3-Oxododecanoyl-CoA + H+ + NADH <=> (S)-3-Hydroxydodecanoyl-CoA + NAD+  (cytoplasm)
   Genes: BN986_RS07185 and (BN986_RS19075 or BN986_RS06915 or BN986_RS13335 or BN986_RS07185 or BN986_RS05660)

111. 3-hydroxyacyl-CoA dehydratase (3-hydroxydodecanoyl-CoA) (ECOAH5), EC 4.2.1.17
   (S)-3-Hydroxydodecanoyl-CoA <=> trans-Dodec-2-enoyl-CoA + H2O  (cytoplasm)
   Genes: BN986_RS05935 or BN986_RS19080 or BN986_RS15615 or BN986_RS06900

112. 3-hydroxyacyl-CoA dehydrogenase (3-oxotetradecanoyl-CoA) (HACD6), EC 1.1.1.35
   3-Oxotetradecanoyl-CoA + H+ + NADH <=> (S)-3-Hydroxytetradecanoyl-CoA + NAD+  (cytoplasm)
   Genes: BN986_RS07185 and (BN986_RS07185 or BN986_RS05660 or BN986_RS19075 or BN986_RS13335 or BN986_RS06915)

113. 3-hydroxyacyl-CoA dehydratase (3-hydroxytetradecanoyl-CoA) (ECOAH6), EC 4.2.1.17
   (S)-3-Hydroxytetradecanoyl-CoA <=> H2O + trans-Tetradec-2-enoyl-CoA  (cytoplasm)
   Genes: BN986_RS19080 or BN986_RS06900 or BN986_RS15615 or BN986_RS05935

114. 3-hydroxyacyl-CoA dehydrogenase (3-oxohexadecanoyl-CoA) (HACD7), EC 1.1.1.35
   3-oxopalmitoyl-CoA(4-) + H+ + NADH <=> (S)-3-Hydroxyhexadecanoyl-CoA + NAD+  (cytoplasm)
   Genes: BN986_RS07185 and (BN986_RS05660 or BN986_RS07185 or BN986_RS13335 or BN986_RS06915 or BN986_RS19075)

115. 3-hydroxyacyl-CoA dehydratase (3-hydroxyhexadecanoyl-CoA) (ECOAH7), EC 4.2.1.17
   (S)-3-Hydroxyhexadecanoyl-CoA <=> H2O + trans-Hexadec-2-enoyl-CoA  (cytoplasm)
   Genes: BN986_RS19080 or BN986_RS06900 or BN986_RS15615 or BN986_RS05935

116. 3-hydroxyadipyl-CoA dehydrogenase (NADH) (HADPCOADH3), EC 1.1.1.35
   (3S)-3-Hydroxyadipyl-CoA + NAD+ => H+ + NADH + 3-Oxoadipyl-CoA  (cytoplasm)
   Genes: BN986_RS07185 and (BN986_RS05660 or BN986_RS07185 or BN986_RS13335 or BN986_RS06915 or BN986_RS19075)

117. beta-ketoacyl-ACP synthase (KAS14), EC 2.3.1.41
   Acetyl-ACP + H+ + Malonyl-[acyl-carrier protein] => acyl carrier protein + Acetoacetyl-ACP + CO2  (cytoplasm)
   Genes: (BN986_RS10235 or BN986_RS09635) and (BN986_RS10230 or BN986_RS18290)

118. 3-oxoacyl-[acyl-carrier-protein] reductase (n-C4:0) (3OAR40), EC 1.1.1.100
   Acetoacetyl-ACP + H+ + NADPH <=> (3R)-3-Hydroxyacyl-[acyl-carrier protein] + NADP+  (cytoplasm)
   Genes: BN986_RS18430 or BN986_RS21760 or BN986_RS16235 or BN986_RS23720 or BN986_RS18935 or BN986_RS20825 or BN986_RS11460 or BN986_RS04675 or BN986_RS01540 or BN986_RS07805 or BN986_RS11915 or BN986_RS04825 or BN986_RS17455 or BN986_RS04270 or BN986_RS05680 or BN986_RS14985 or BN986_RS20745 or BN986_RS05230 or BN986_RS07825 or BN986_RS01350 or BN986_RS25540 or BN986_RS13980 or BN986_RS04750 or BN986_RS14935